L-cysteine biosynthesis in Rhodoferax aquaticus

Class: Amino-acid biosynthesis. Proteins placed by automatic annotation (unreviewed entries).

Sub-pathway: L-cysteine from L-serine
Step 2 of 2: cysteine synthase (EC 2.5.1.47). Genes: cysK (EXZ61_04535, A0A515ELH6), cysM (EXZ61_15690, A0A515ES85)
  O-acetyl-L-serine + hydrogen sulfide = L-cysteine + acetate [RHEA:14829]
